Organism: Abyssicoccus albus. Proteins placed by automatic annotation (unreviewed entries).

Sub-pathway: (S)-malate from fumarate
Step 1 of 1: fumarate hydratase (EC 4.2.1.2). Genes: fumC (EDD62_0999, A0A3N5BKW3)
  (S)-malate = fumarate + H2O [RHEA:12460]

Sub-pathway: oxaloacetate from (S)-malate (quinone route)
Step 1 of 1: malate dehydrogenase (quinone) (EC 1.1.5.4). Genes: mqo (EDD62_0769, A0A1Q1G139), mqo (EDD62_1301, A0A3N5BGI2)
  (S)-malate + a quinone = a quinol + oxaloacetate [RHEA:46012]

Sub-pathway: isocitrate from oxaloacetate
Step 1 of 2: citrate synthase (unknown stereospecificity) (EC 2.3.3.16); citrate (Si)-synthase (EC 2.3.3.1). Genes: EDD62_0356 (A0A1Q1G290)
  oxaloacetate + acetyl-CoA + H2O = citrate + CoA + H(+) [RHEA:16845]
Step 2 of 2: aconitate hydratase (EC 4.2.1.3). Genes: EDD62_0577 (A0A3N5CJK0)
  citrate = D-threo-isocitrate [RHEA:10336]

Sub-pathway: succinate from succinyl-CoA (ligase route)
Step 1 of 1: succinate--CoA ligase (ADP-forming) (EC 6.2.1.5); succinate--CoA ligase (GDP-forming) (EC 6.2.1.4). Genes: sucD (EDD62_0491, A0A3N5BJ33), sucC (EDD62_0490, A0A3N5CFA2)
  succinate + ATP + CoA = succinyl-CoA + ADP + phosphate [RHEA:17661]
  GTP + succinate + CoA = succinyl-CoA + GDP + phosphate [RHEA:22120]

Pathway: tricarboxylic acid cycle (carbohydrate metabolism) in Abyssicoccus albus.
